Amino acids and related molecules in Streptomyces jeddahensis G25 2015
Subsystem of EMBL GEMs Streptomyces jeddahensis G25 2015, a genome-scale metabolic model of Streptomyces jeddahensis G25 2015. It holds 9 reactions and 7 genes.
The model file names no subsystems; reactions are grouped by the subsystem or pathway that their identifiers have in BiGG, VMH, KEGG or MetaCyc, so a group may be only a fragment of its pathway.

1. Acetylornithine deacetylase, EC 3.5.1.14, 3.5.1.16
   N2-Acetyl-L-ornithine + H2O → Acetate + L Ornithine  (cytosol)
   Genes: WP_067281102.1

2. Ornithine transaminase, EC 2.6.1.13
   2-Oxoglutarate + L Ornithine → L-Glutamate + L-Glutamate 5-semialdehyde  (cytosol)
   Genes: WP_067278394.1

3. D alanyl aminopeptidase, EC 3.4.13.22
   D-Alanyl-D-alanine + H2O → 2 D-Alanine  (extracellular space)
   Genes: WP_067281100.1

4. Dihydroxy acid dehydratase  2 3 dihydroxy 3 methylpentanoate
   (R)-2,3-Dihydroxy-3-methylpentanoate → H2O + R 2 Oxo 3 methylpentanoate  (cytosol)
   Genes: WP_067270607.1

5. Isoleucine dehydrogenase, EC 1.4.1.20, 1.4.1.9
   H2O + L-Isoleucine + NAD+ ⇌ H+ + NADH + Ammonium + R 2 Oxo 3 methylpentanoate  (cytosol)
   Genes: WP_067273879.1

6. Imidazolonepropionase, EC 3.5.2, 3.5.2.7
   H2O + 4-Imidazolone-5-propanoate → N-Formimidoyl-L-glutamate  (cytosol)
   Genes: WP_067284130.1

7. Sulfinoalanine decarboxylase, EC 4.1.1.15, 4.1.1.29
   L-Cysteate → CO2 + Taurine  (cytosol)

8. O succinylhomoserine lyase  methanethiol, EC 4.2.99.9
   O-Succinyl-L-homoserine + Methanethiol → H+ + L-Methionine + Succinate  (cytosol)

9. Tryptophanase  L cysteine, EC 4.4.1.1, 4.4.1.28, 4.4.1.8
   L-Cysteine + H2O → H+ + Hydrogen sulfide + Ammonium + Pyruvate  (cytosol)
   Genes: WP_078067439.1

Genes: WP_067281102.1, WP_067281100.1, WP_067270607.1, WP_067273879.1, WP_067284130.1, WP_067278394.1, WP_078067439.1